# Ciclev10032192m.g targets

Organism: Citrus clementina
Source: PlantRegMap
Method: promoter scan with the factor's binding motif, no further support

Genes with the motif in their promoter (348):
Ciclev10019383m.g, Ciclev10020453m.g, Ciclev10027800m.g, Ciclev10024133m.g, Ciclev10007325m.g, Ciclev10008790m.g, Ciclev10007980m.g, Ciclev10006826m.g, Ciclev10007996m.g, Ciclev10011269m.g, Ciclev10014464m.g, Ciclev10018638m.g, Ciclev10009334m.g, Ciclev10030800m.g, Ciclev10006524m.g, Ciclev10014498m.g, Ciclev10022127m.g, Ciclev10008327m.g, Ciclev10025703m.g, Ciclev10013481m.g, Ciclev10013155m.g, Ciclev10012374m.g, Ciclev10000983m.g, Ciclev10001636m.g, Ciclev10008785m.g,
Ciclev10020595m.g, Ciclev10013242m.g, Ciclev10011807m.g, Ciclev10000834m.g, Ciclev10010483m.g, Ciclev10008372m.g, Ciclev10009202m.g, Ciclev10008481m.g, Ciclev10023788m.g, Ciclev10012621m.g, Ciclev10033924m.g, Ciclev10006223m.g, Ciclev10003412m.g, Ciclev10006613m.g, Ciclev10021607m.g, Ciclev10013033m.g, Ciclev10010489m.g, Ciclev10014674m.g, Ciclev10027149m.g, Ciclev10005558m.g, Ciclev10015578m.g, Ciclev10025029m.g, Ciclev10013560m.g, Ciclev10001055m.g, Ciclev10005435m.g,
Ciclev10031461m.g, Ciclev10009328m.g, Ciclev10019043m.g, Ciclev10013587m.g, Ciclev10021328m.g, Ciclev10033843m.g, Ciclev10013522m.g, Ciclev10024849m.g, Ciclev10001251m.g, Ciclev10025194m.g, Ciclev10006140m.g, Ciclev10018447m.g, Ciclev10025235m.g, Ciclev10013666m.g, Ciclev10031802m.g, Ciclev10023954m.g, Ciclev10013904m.g, Ciclev10020276m.g, Ciclev10029176m.g, Ciclev10006785m.g, Ciclev10031803m.g, Ciclev10007471m.g, Ciclev10014323m.g, Ciclev10025862m.g, Ciclev10000941m.g,
Ciclev10010866m.g, Ciclev10003313m.g, Ciclev10001788m.g, Ciclev10011223m.g, Ciclev10009918m.g, Ciclev10009887m.g, Ciclev10022627m.g, Ciclev10007703m.g, Ciclev10005442m.g, Ciclev10029153m.g, Ciclev10008448m.g, Ciclev10026824m.g, Ciclev10003865m.g, Ciclev10032684m.g, Ciclev10001325m.g, Ciclev10019610m.g, Ciclev10028667m.g, Ciclev10014647m.g, Ciclev10005284m.g, Ciclev10031644m.g, Ciclev10025699m.g, Ciclev10013287m.g, Ciclev10010291m.g, Ciclev10016916m.g, Ciclev10017695m.g,
Ciclev10027322m.g, Ciclev10003289m.g, Ciclev10031511m.g, Ciclev10001859m.g, Ciclev10027682m.g, Ciclev10005751m.g, Ciclev10015332m.g, Ciclev10014723m.g, Ciclev10027730m.g, Ciclev10030310m.g, Ciclev10005738m.g, Ciclev10029044m.g, Ciclev10006422m.g, Ciclev10003917m.g, Ciclev10007373m.g, Ciclev10008336m.g, Ciclev10024395m.g, Ciclev10003069m.g, Ciclev10026937m.g, Ciclev10029900m.g, Ciclev10033896m.g, Ciclev10017564m.g, Ciclev10023979m.g, Ciclev10013360m.g, Ciclev10015783m.g,
Ciclev10009652m.g, Ciclev10002815m.g, Ciclev10024270m.g, Ciclev10003569m.g, Ciclev10012967m.g, Ciclev10026484m.g, Ciclev10029840m.g, Ciclev10002098m.g, Ciclev10003634m.g, Ciclev10014628m.g, Ciclev10022110m.g, Ciclev10030987m.g, Ciclev10023610m.g, Ciclev10030651m.g, Ciclev10021773m.g, Ciclev10024418m.g, Ciclev10024111m.g, Ciclev10023408m.g, Ciclev10005028m.g, Ciclev10027232m.g, Ciclev10023081m.g, Ciclev10023964m.g, Ciclev10008104m.g, Ciclev10030408m.g, Ciclev10003164m.g,
Ciclev10021457m.g, Ciclev10013347m.g, Ciclev10027162m.g, Ciclev10005524m.g, Ciclev10007927m.g, Ciclev10029448m.g, Ciclev10029727m.g, Ciclev10004059m.g, Ciclev10002227m.g, Ciclev10025050m.g, Ciclev10003505m.g, Ciclev10009699m.g, Ciclev10010520m.g, Ciclev10000201m.g, Ciclev10027988m.g, Ciclev10007734m.g, Ciclev10006675m.g, Ciclev10018267m.g, Ciclev10001364m.g, Ciclev10003480m.g, Ciclev10010589m.g, Ciclev10017486m.g, Ciclev10011406m.g, Ciclev10025925m.g, Ciclev10021254m.g,
Ciclev10013551m.g, Ciclev10006882m.g, Ciclev10020540m.g, Ciclev10018383m.g, Ciclev10026404m.g, Ciclev10021130m.g, Ciclev10024031m.g, Ciclev10018465m.g, Ciclev10012884m.g, Ciclev10023615m.g, Ciclev10030804m.g, Ciclev10003700m.g, Ciclev10028470m.g, Ciclev10001255m.g, Ciclev10025879m.g, Ciclev10027387m.g, Ciclev10026305m.g, Ciclev10004049m.g, Ciclev10000241m.g, Ciclev10003253m.g, Ciclev10003279m.g, Ciclev10026393m.g, Ciclev10026307m.g, Ciclev10014642m.g, Ciclev10020931m.g,
Ciclev10033304m.g, Ciclev10013905m.g, Ciclev10006917m.g, Ciclev10027074m.g, Ciclev10033306m.g, Ciclev10009972m.g, Ciclev10024567m.g, Ciclev10014579m.g, Ciclev10033907m.g, Ciclev10012845m.g, Ciclev10028433m.g, Ciclev10030735m.g, Ciclev10011985m.g, Ciclev10016651m.g, Ciclev10012511m.g, Ciclev10005385m.g, Ciclev10007850m.g, Ciclev10004203m.g, Ciclev10018071m.g, Ciclev10023719m.g, Ciclev10016939m.g, Ciclev10001187m.g, Ciclev10016164m.g, Ciclev10005095m.g, Ciclev10001753m.g,
Ciclev10021705m.g, Ciclev10012004m.g, Ciclev10024252m.g, Ciclev10006904m.g, Ciclev10007687m.g, Ciclev10019073m.g, Ciclev10025828m.g, Ciclev10010653m.g, Ciclev10019866m.g, Ciclev10000217m.g, Ciclev10004418m.g, Ciclev10015435m.g, Ciclev10016942m.g, Ciclev10027634m.g, Ciclev10030007m.g, Ciclev10029241m.g, Ciclev10023271m.g, Ciclev10011199m.g, Ciclev10031264m.g, Ciclev10023936m.g, Ciclev10014317m.g, Ciclev10008646m.g, Ciclev10032350m.g, Ciclev10019990m.g, Ciclev10033572m.g,
Ciclev10029683m.g, Ciclev10016684m.g, Ciclev10014371m.g, Ciclev10031895m.g, Ciclev10012584m.g, Ciclev10016374m.g, Ciclev10024147m.g, Ciclev10008786m.g, Ciclev10009534m.g, Ciclev10007202m.g, Ciclev10011728m.g, Ciclev10022679m.g, Ciclev10014161m.g, Ciclev10017073m.g, Ciclev10029281m.g, Ciclev10008972m.g, Ciclev10008417m.g, Ciclev10010937m.g, Ciclev10033384m.g, Ciclev10031193m.g, Ciclev10024472m.g, Ciclev10014369m.g, Ciclev10025915m.g, Ciclev10016818m.g, Ciclev10013804m.g,
Ciclev10005617m.g, Ciclev10025530m.g, Ciclev10018735m.g, Ciclev10028094m.g, Ciclev10000813m.g, Ciclev10013652m.g, Ciclev10029531m.g, Ciclev10028095m.g, Ciclev10023264m.g, Ciclev10018186m.g, Ciclev10018384m.g, Ciclev10023500m.g, Ciclev10031687m.g, Ciclev10020816m.g, Ciclev10014029m.g, Ciclev10007594m.g, Ciclev10031190m.g, Ciclev10003894m.g, Ciclev10006960m.g, Ciclev10001181m.g, Ciclev10024061m.g, Ciclev10003706m.g, Ciclev10018295m.g, Ciclev10029966m.g, Ciclev10010175m.g,
Ciclev10014856m.g, Ciclev10001737m.g, Ciclev10017785m.g, Ciclev10025385m.g, Ciclev10032183m.g, Ciclev10027430m.g, Ciclev10021203m.g, Ciclev10004101m.g, Ciclev10018554m.g, Ciclev10024976m.g, Ciclev10028228m.g, Ciclev10007613m.g, Ciclev10023291m.g, Ciclev10011626m.g, Ciclev10023787m.g, Ciclev10027924m.g, Ciclev10027442m.g, Ciclev10000136m.g, Ciclev10030113m.g, Ciclev10000198m.g, Ciclev10032922m.g, Ciclev10031598m.g, Ciclev10021951m.g, Ciclev10014795m.g, Ciclev10006896m.g,
Ciclev10026863m.g, Ciclev10014686m.g, Ciclev10013280m.g, Ciclev10015416m.g, Ciclev10033484m.g, Ciclev10020301m.g, Ciclev10033531m.g, Ciclev10017091m.g, Ciclev10013997m.g, Ciclev10021253m.g, Ciclev10020719m.g, Ciclev10021118m.g, Ciclev10023135m.g, Ciclev10021666m.g, Ciclev10027372m.g, Ciclev10008002m.g, Ciclev10030255m.g, Ciclev10018611m.g, Ciclev10025110m.g, Ciclev10026492m.g, Ciclev10025445m.g, Ciclev10017794m.g, Ciclev10013616m.g
